Phenylpropanoid biosynthesis - Solanum dulcamara (climbing nightshade)
KEGG pathway sdul00940
Organism: Solanum dulcamara (climbing nightshade) (Eukaryotes > Plants > Eudicots > Nightshade family)
Genes are placed on KEGG's reference pathway by orthology. The organism may not use every step.
Class: Metabolism > Biosynthesis of other secondary metabolites

Phenylpropanoids are a group of plant secondary metabolites derived from phenylalanine and having a wide variety of functions both as structural and signaling molecules. Phenylalanine is first converted to cinnamic acid by deamination. It is followed by hydroxylation and frequent methylation to generate coumaric acid and other acids with a phenylpropane (C6-C3) unit. Reduction of the CoA-activated carboxyl groups of these acids results in the corresponding aldehydes and alcohols. The alcohols are called monolignols, the starting compounds for biosynthesis of lignin.

Monolignol biosynthesis, phenylalanine/tyrosine => monolignol (module M00039, complete in this genome)
Step 1: L-Phenylalanine => trans-Cinnamate. L-Phenylalanine <=> trans-Cinnamate + Ammonia (R00697, EC 4.3.1.24). Catalysed by phenylalanine ammonia-lyase: 129875908, 129877809, 129881153.
Step 2: trans-Cinnamate => 4-Coumarate. trans-Cinnamate + [Reduced NADPH---hemoprotein reductase] + Oxygen <=> 4-Coumarate + [Oxidized NADPH---hemoprotein reductase] + H2O (R02253, EC 1.14.14.91). Catalysed by trans-cinnamate 4-monooxygenase: 129880679, 129898545, 129898546.
Step 3: New starting compound: L-Tyrosine => 4-Coumarate. Reaction R00737. No gene is listed for this step.
Step 4: 4-Coumarate => p-Coumaroyl-CoA. ATP + 4-Coumarate + CoA <=> AMP + Diphosphate + p-Coumaroyl-CoA (R01616, EC 6.2.1.12). Catalysed by 4-coumarate--CoA ligase: 129872118, 129889662, 129891364, 129894098, 129894609, 129895380, 129895553, 129896250, 129899352, 129902591.
Step 5: p-Coumaroyl-CoA => 4-Hydroxycinnamyl aldehyde. 4-Hydroxycinnamyl aldehyde + CoA + NADP+ <=> p-Coumaroyl-CoA + NADPH + H+ (R01615, EC 1.2.1.44). Catalysed by cinnamoyl-CoA reductase: 129896469, 129900881.
Step 6: 4-Hydroxycinnamyl aldehyde => 4-Coumaryl alcohol. 4-Hydroxycinnamyl aldehyde + NADPH + H+ <=> 4-Coumaryl alcohol + NADP+ (R07437, EC 1.1.1.195). Catalysed by cinnamyl-alcohol dehydrogenase: 129872757, 129874738, 129875044, 129885598, 129890402, 129890443, 129895238; cinnamyl-alcohol dehydrogenase: 129872040, 129872606, 129873709, 129882732.
Step 7: From the product of step 4: p-Coumaroyl-CoA => 4-Coumaroylshikimate. p-Coumaroyl-CoA + Shikimate <=> CoA + 4-Coumaroylshikimate (R02416, EC 2.3.1.133). Catalysed by shikimate O-hydroxycinnamoyltransferase: 129870314, 129870545, 129870738, 129870842, 129884433, 129889816, 129890405, 129890491, 129891231, 129891558, 129892461, 129892544, 129892692, 129893156, 129894429, 129895305, 129895328, 129898894, 129899589, 129900151, 129900973, 129902696, 129902989.
Step 8: 4-Coumaroylshikimate => 5-O-Caffeoylshikimic acid. 4-Coumaroylshikimate + [Reduced NADPH---hemoprotein reductase] + Oxygen <=> 5-O-Caffeoylshikimic acid + [Oxidized NADPH---hemoprotein reductase] + H2O (R06582, EC 1.14.14.96). Catalysed by 5-O-(4-coumaroyl)-D-quinate 3'-monooxygenase: 129876173, 129876783, 129876993, 129877011, 129886387, 129887625.
Step 9: 5-O-Caffeoylshikimic acid => Caffeoyl-CoA. 5-O-Caffeoylshikimic acid + CoA <=> Caffeoyl-CoA + Shikimate (R07433, EC 2.3.1.133). Catalysed by shikimate O-hydroxycinnamoyltransferase: 129870314, 129870545, 129870738, 129870842, 129884433, 129889816, 129890405, 129890491, 129891231, 129891558, 129892461, 129892544, 129892692, 129893156, 129894429, 129895305, 129895328, 129898894, 129899589, 129900151, 129900973, 129902696, 129902989.
Step 10: Caffeoyl-CoA => Feruloyl-CoA. S-Adenosyl-L-methionine + Caffeoyl-CoA <=> S-Adenosyl-L-homocysteine + Feruloyl-CoA (R01942, EC 2.1.1.104). Catalysed by caffeoyl-CoA O-methyltransferase: 129873008, 129873009, 129873010, 129885569, 129902636.
Step 11: Feruloyl-CoA => Coniferyl aldehyde. Coniferyl aldehyde + CoA + NADP+ <=> Feruloyl-CoA + NADPH + H+ (R02193, EC 1.2.1.44). Catalysed by cinnamoyl-CoA reductase: 129896469, 129900881.
Step 12: Coniferyl aldehyde => Coniferyl alcohol. Coniferyl alcohol + NADP+ <=> Coniferyl aldehyde + NADPH + H+ (R02593, EC 1.1.1.195). Catalysed by cinnamyl-alcohol dehydrogenase: 129872757, 129874738, 129875044, 129885598, 129890402, 129890443, 129895238; cinnamyl-alcohol dehydrogenase: 129872040, 129872606, 129873709, 129882732.
Step 13: From the product of step 11: Coniferyl aldehyde => 5-Hydroxyconiferaldehyde. Coniferyl aldehyde + NADPH + H+ + Oxygen <=> 5-Hydroxyconiferaldehyde + NADP+ + H2O (R06572, EC 1.14.13.-). Catalysed by ferulate-5-hydroxylase: 129873338, 129896108.
Step 14: 5-Hydroxyconiferaldehyde => Sinapoyl aldehyde. 5-Hydroxyconiferaldehyde + S-Adenosyl-L-methionine <=> Sinapoyl aldehyde + S-Adenosyl-L-homocysteine (R06576, EC 2.1.1.68). Catalysed by caffeic acid 3-O-methyltransferase / acetylserotonin O-methyltransferase / flavone 3'-O-methyltransferase: 129877139, 129894354, 129900050, 129900634, 129900817.
Step 15: Sinapoyl aldehyde => Sinapyl alcohol. Sinapyl alcohol + NADP+ <=> Sinapoyl aldehyde + NADPH + H+ (R03918, EC 1.1.1.195). Catalysed by cinnamyl-alcohol dehydrogenase: 129872757, 129874738, 129875044, 129885598, 129890402, 129890443, 129895238; cinnamyl-alcohol dehydrogenase: 129872040, 129872606, 129873709, 129882732.

Further reactions
  trans-Cinnamate => Cinnamoyl-CoA. ATP + trans-Cinnamate + CoA <=> AMP + Diphosphate + Cinnamoyl-CoA (R02255, EC 6.2.1.12). Catalysed by 4-coumarate--CoA ligase: 129872118, 129889662, 129891364, 129894098, 129894609, 129895380, 129895553, 129896250, 129899352, 129902591.
  Cinnamoyl-CoA => Cinnamaldehyde. Cinnamaldehyde + CoA + NADP+ <=> Cinnamoyl-CoA + NADPH + H+ (R02506, EC 1.2.1.44). Catalysed by cinnamoyl-CoA reductase: 129896469, 129900881.
  Cinnamoyl-CoA => p-Coumaroyl-CoA. Cinnamoyl-CoA + [Reduced NADPH---hemoprotein reductase] + Oxygen <=> p-Coumaroyl-CoA + [Oxidized NADPH---hemoprotein reductase] + H2O (R08815, EC 1.14.14.91). Catalysed by trans-cinnamate 4-monooxygenase: 129880679, 129898545, 129898546.
  p-Coumaroyl-CoA => p-Coumaroyl quinic acid. p-Coumaroyl-CoA + Quinate <=> CoA + p-Coumaroyl quinic acid (R07432, EC 2.3.1.133). Catalysed by shikimate O-hydroxycinnamoyltransferase: 129870314, 129870545, 129870738, 129870842, 129884433, 129889816, 129890405, 129890491, 129891231, 129891558, 129892461, 129892544, 129892692, 129893156, 129894429, 129895305, 129895328, 129898894, 129899589, 129900151, 129900973, 129902696, 129902989.
  p-Coumaroyl quinic acid => Chlorogenate. p-Coumaroyl quinic acid + [Reduced NADPH---hemoprotein reductase] + Oxygen <=> Chlorogenate + [Oxidized NADPH---hemoprotein reductase] + H2O (R04342, EC 1.14.14.96). Catalysed by 5-O-(4-coumaroyl)-D-quinate 3'-monooxygenase: 129876173, 129876783, 129876993, 129877011, 129886387, 129887625.
  Chlorogenate => Caffeoyl-CoA. Caffeoyl-CoA + Quinate <=> CoA + Chlorogenate (R01945, EC 2.3.1.133). Catalysed by shikimate O-hydroxycinnamoyltransferase: 129870314, 129870545, 129870738, 129870842, 129884433, 129889816, 129890405, 129890491, 129891231, 129891558, 129892461, 129892544, 129892692, 129893156, 129894429, 129895305, 129895328, 129898894, 129899589, 129900151, 129900973, 129902696, 129902989.
  Caffeoyl-CoA => Caffeic aldehyde. Caffeic aldehyde + CoA + NADP+ <=> Caffeoyl-CoA + NADPH + H+ (R01941, EC 1.2.1.44). Catalysed by cinnamoyl-CoA reductase: 129896469, 129900881.
  Caffeic aldehyde => Caffeyl alcohol. Caffeic aldehyde + NADPH + H+ <=> Caffeyl alcohol + NADP+ (R06571, EC 1.1.1.195). Catalysed by cinnamyl-alcohol dehydrogenase: 129872757, 129874738, 129875044, 129885598, 129890402, 129890443, 129895238.
  Caffeyl alcohol => Coniferyl alcohol. Caffeyl alcohol + S-Adenosyl-L-methionine <=> Coniferyl alcohol + S-Adenosyl-L-homocysteine (R06575, EC 2.1.1.68). Catalysed by caffeic acid 3-O-methyltransferase / acetylserotonin O-methyltransferase / flavone 3'-O-methyltransferase: 129877139, 129894354, 129900050, 129900634, 129900817.
  Coniferyl alcohol => Coniferin. UDP-glucose + Coniferyl alcohol <=> UDP + Coniferin (R02594, EC 2.4.1.111). Catalysed by coniferyl-alcohol glucosyltransferase: 129875100.
  Coniferyl alcohol <=> Guaiacyl lignin (R02596, EC 1.11.1.7). Catalysed by peroxidase: 129869695, 129869914, 129870050, 129870051, 129870284, 129870927, 129871011, 129871029, 129871035, 129871047, 129871120, 129871741, 129871742, 129871743, 129872117, 129872707, 129872722, 129872723, 129873151, 129873520, 129873689, 129873693, 129873882, 129874207, 129874457, 129874564, 129874567, 129874659, 129874775, 129874796, 129875040, 129875188, 129875217, 129875600, 129876447, 129876546, 129876635, 129876657, 129876775, 129876782, 129876803, 129876997, 129877165, 129877773, 129877774, 129878827, 129880693, 129880854, 129882469, 129883619, 129884163, 129884164, 129884507, 129884581, 129884629, 129884943, 129884944, 129885004, 129885054, 129885112, 129885113, 129885170, 129885221, 129885781, 129886520, 129886530, 129886538, 129887390, 129887793, 129887794, 129888746, 129889466, 129890163, 129890172, 129890393, 129890424, 129891178, 129891873, 129891874, 129892094, 129892167, 129892184, 129892688, 129894938, 129895225, 129895694, 129896045, 129896084, 129896102, 129896105, 129896538, 129898476, 129900558, 129901331, 129901422, 129902754, 129902797, 129903027, 129903241, 129903268, 129903761, 129903999, 129904168; peroxiredoxin 6: 129877137.
  Coniferyl alcohol => 5-Hydroxyconiferyl alcohol. Coniferyl alcohol + NADPH + H+ + Oxygen <=> 5-Hydroxyconiferyl alcohol + NADP+ + H2O (R06573, EC 1.14.13.-). Catalysed by ferulate-5-hydroxylase: 129873338, 129896108.
  5-Hydroxyconiferyl alcohol => Sinapyl alcohol. 5-Hydroxyconiferyl alcohol + S-Adenosyl-L-methionine <=> Sinapyl alcohol + S-Adenosyl-L-homocysteine (R06577, EC 2.1.1.68). Catalysed by caffeic acid 3-O-methyltransferase / acetylserotonin O-methyltransferase / flavone 3'-O-methyltransferase: 129877139, 129894354, 129900050, 129900634, 129900817.
  Sinapyl alcohol => Syringin. UDP-glucose + Sinapyl alcohol <=> UDP + Syringin (R03605, EC 2.4.1.111). Catalysed by coniferyl-alcohol glucosyltransferase: 129875100.
  Sinapyl alcohol <=> Syringyl lignin (R03919, EC 1.11.1.7). Catalysed by peroxidase: 129869695, 129869914, 129870050, 129870051, 129870284, 129870927, 129871011, 129871029, 129871035, 129871047, 129871120, 129871741, 129871742, 129871743, 129872117, 129872707, 129872722, 129872723, 129873151, 129873520, 129873689, 129873693, 129873882, 129874207, 129874457, 129874564, 129874567, 129874659, 129874775, 129874796, 129875040, 129875188, 129875217, 129875600, 129876447, 129876546, 129876635, 129876657, 129876775, 129876782, 129876803, 129876997, 129877165, 129877773, 129877774, 129878827, 129880693, 129880854, 129882469, 129883619, 129884163, 129884164, 129884507, 129884581, 129884629, 129884943, 129884944, 129885004, 129885054, 129885112, 129885113, 129885170, 129885221, 129885781, 129886520, 129886530, 129886538, 129887390, 129887793, 129887794, 129888746, 129889466, 129890163, 129890172, 129890393, 129890424, 129891178, 129891873, 129891874, 129892094, 129892167, 129892184, 129892688, 129894938, 129895225, 129895694, 129896045, 129896084, 129896102, 129896105, 129896538, 129898476, 129900558, 129901331, 129901422, 129902754, 129902797, 129903027, 129903241, 129903268, 129903761, 129903999, 129904168; peroxiredoxin 6: 129877137.
  5-Hydroxyconiferyl alcohol <=> 5-Hydroxy-guaiacyl lignin (R07443, EC 1.11.1.7). Catalysed by peroxidase: 129869695, 129869914, 129870050, 129870051, 129870284, 129870927, 129871011, 129871029, 129871035, 129871047, 129871120, 129871741, 129871742, 129871743, 129872117, 129872707, 129872722, 129872723, 129873151, 129873520, 129873689, 129873693, 129873882, 129874207, 129874457, 129874564, 129874567, 129874659, 129874775, 129874796, 129875040, 129875188, 129875217, 129875600, 129876447, 129876546, 129876635, 129876657, 129876775, 129876782, 129876803, 129876997, 129877165, 129877773, 129877774, 129878827, 129880693, 129880854, 129882469, 129883619, 129884163, 129884164, 129884507, 129884581, 129884629, 129884943, 129884944, 129885004, 129885054, 129885112, 129885113, 129885170, 129885221, 129885781, 129886520, 129886530, 129886538, 129887390, 129887793, 129887794, 129888746, 129889466, 129890163, 129890172, 129890393, 129890424, 129891178, 129891873, 129891874, 129892094, 129892167, 129892184, 129892688, 129894938, 129895225, 129895694, 129896045, 129896084, 129896102, 129896105, 129896538, 129898476, 129900558, 129901331, 129901422, 129902754, 129902797, 129903027, 129903241, 129903268, 129903761, 129903999, 129904168; peroxiredoxin 6: 129877137.
  Caffeic aldehyde => Coniferyl aldehyde. Caffeic aldehyde + S-Adenosyl-L-methionine <=> Coniferyl aldehyde + S-Adenosyl-L-homocysteine (R06574, EC 2.1.1.68). Catalysed by caffeic acid 3-O-methyltransferase / acetylserotonin O-methyltransferase / flavone 3'-O-methyltransferase: 129877139, 129894354, 129900050, 129900634, 129900817.
  Coniferyl aldehyde => Ferulate. Coniferyl aldehyde + H2O + NAD+ <=> Ferulate + NADH + H+ (R05700, EC 1.2.1.68). Catalysed by coniferyl-aldehyde dehydrogenase: 129870719.
  Ferulate => Feruloyl-CoA. ATP + Ferulate + CoA <=> AMP + Diphosphate + Feruloyl-CoA (R02194, EC 6.2.1.12). Catalysed by 4-coumarate--CoA ligase: 129872118, 129889662, 129891364, 129894098, 129894609, 129895380, 129895553, 129896250, 129899352, 129902591.
  5-Hydroxyferuloyl-CoA => 5-Hydroxyconiferaldehyde. 5-Hydroxyferuloyl-CoA + NADPH + H+ <=> 5-Hydroxyconiferaldehyde + CoA + NADP+ (R06569, EC 1.2.1.44). Catalysed by cinnamoyl-CoA reductase: 129896469, 129900881.
  5-Hydroxyconiferaldehyde => 5-Hydroxyconiferyl alcohol. 5-Hydroxyconiferaldehyde + NADPH + H+ <=> 5-Hydroxyconiferyl alcohol + NADP+ (R06570, EC 1.1.1.195). Catalysed by cinnamyl-alcohol dehydrogenase: 129872757, 129874738, 129875044, 129885598, 129890402, 129890443, 129895238; cinnamyl-alcohol dehydrogenase: 129872040, 129872606, 129873709, 129882732.
  5-Hydroxyferuloyl-CoA => Sinapoyl-CoA. 5-Hydroxyferuloyl-CoA + S-Adenosyl-L-methionine <=> Sinapoyl-CoA + S-Adenosyl-L-homocysteine (R06578, EC 2.1.1.104). Catalysed by caffeoyl-CoA O-methyltransferase: 129873008, 129873009, 129873010, 129885569, 129902636.
  Sinapoyl-CoA => Sinapoyl aldehyde. Sinapoyl aldehyde + CoA + NADP+ <=> Sinapoyl-CoA + NADPH + H+ (R02220, EC 1.2.1.44). Catalysed by cinnamoyl-CoA reductase: 129896469, 129900881.
  Sinapoyl aldehyde => Sinapate. Sinapoyl aldehyde + NAD+ + H2O <=> Sinapate + NADH + H+ (R07441, EC 1.2.1.68). Catalysed by coniferyl-aldehyde dehydrogenase: 129870719.
  Sinapate => Sinapoyl-CoA. ATP + Sinapate + CoA <=> AMP + Diphosphate + Sinapoyl-CoA (R02221, EC 6.2.1.12). Catalysed by 4-coumarate--CoA ligase: 129872118, 129889662, 129891364, 129894098, 129894609, 129895380, 129895553, 129896250, 129899352, 129902591.
  Sinapoyl aldehyde => Sinapate. Sinapoyl aldehyde + NADP+ + H2O <=> Sinapate + NADPH + H+ (R07442, EC 1.2.1.68). Catalysed by coniferyl-aldehyde dehydrogenase: 129870719.
  Ferulate => 5-Hydroxyferulic acid. Ferulate + NADPH + H+ + Oxygen <=> 5-Hydroxyferulic acid + NADP+ + H2O (R07440, EC 1.14.13.-). Catalysed by ferulate-5-hydroxylase: 129873338, 129896108.
  5-Hydroxyferulic acid => Sinapate. S-Adenosyl-L-methionine + 5-Hydroxyferulic acid <=> S-Adenosyl-L-homocysteine + Sinapate (R02379, EC 2.1.1.68). Catalysed by caffeic acid 3-O-methyltransferase / acetylserotonin O-methyltransferase / flavone 3'-O-methyltransferase: 129877139, 129894354, 129900050, 129900634, 129900817.
  5-Hydroxyferulic acid => 5-Hydroxyferuloyl-CoA. 5-Hydroxyferulic acid + CoA + ATP <=> 5-Hydroxyferuloyl-CoA + AMP + Diphosphate (R06583, EC 6.2.1.12). Catalysed by 4-coumarate--CoA ligase: 129872118, 129889662, 129891364, 129894098, 129894609, 129895380, 129895553, 129896250, 129899352, 129902591.
  Coniferyl aldehyde => Ferulate. Coniferyl aldehyde + H2O + NADP+ <=> Ferulate + NADPH + H+ (R05701, EC 1.2.1.68). Catalysed by coniferyl-aldehyde dehydrogenase: 129870719.
  Caffeate => Caffeoyl-CoA. ATP + Caffeate + CoA <=> AMP + Diphosphate + Caffeoyl-CoA (R01943, EC 6.2.1.12). Catalysed by 4-coumarate--CoA ligase: 129872118, 129889662, 129891364, 129894098, 129894609, 129895380, 129895553, 129896250, 129899352, 129902591.
  Caffeate => Ferulate. S-Adenosyl-L-methionine + Caffeate <=> S-Adenosyl-L-homocysteine + Ferulate (R03366, EC 2.1.1.68). Catalysed by caffeic acid 3-O-methyltransferase / acetylserotonin O-methyltransferase / flavone 3'-O-methyltransferase: 129877139, 129894354, 129900050, 129900634, 129900817.
  4-Coumaryl alcohol => 4-Hydroxycinnamyl alcohol 4-D-glucoside. UDP-glucose + 4-Coumaryl alcohol <=> UDP + 4-Hydroxycinnamyl alcohol 4-D-glucoside (R04005, EC 2.4.1.111). Catalysed by coniferyl-alcohol glucosyltransferase: 129875100.
  4-Coumaryl alcohol <=> p-Hydroxyphenyl lignin (R04007, EC 1.11.1.7). Catalysed by peroxidase: 129869695, 129869914, 129870050, 129870051, 129870284, 129870927, 129871011, 129871029, 129871035, 129871047, 129871120, 129871741, 129871742, 129871743, 129872117, 129872707, 129872722, 129872723, 129873151, 129873520, 129873689, 129873693, 129873882, 129874207, 129874457, 129874564, 129874567, 129874659, 129874775, 129874796, 129875040, 129875188, 129875217, 129875600, 129876447, 129876546, 129876635, 129876657, 129876775, 129876782, 129876803, 129876997, 129877165, 129877773, 129877774, 129878827, 129880693, 129880854, 129882469, 129883619, 129884163, 129884164, 129884507, 129884581, 129884629, 129884943, 129884944, 129885004, 129885054, 129885112, 129885113, 129885170, 129885221, 129885781, 129886520, 129886530, 129886538, 129887390, 129887793, 129887794, 129888746, 129889466, 129890163, 129890172, 129890393, 129890424, 129891178, 129891873, 129891874, 129892094, 129892167, 129892184, 129892688, 129894938, 129895225, 129895694, 129896045, 129896084, 129896102, 129896105, 129896538, 129898476, 129900558, 129901331, 129901422, 129902754, 129902797, 129903027, 129903241, 129903268, 129903761, 129903999, 129904168; peroxiredoxin 6: 129877137.
  5-O-Caffeoylshikimic acid => Caffeate. 5-O-Caffeoylshikimic acid + H2O <=> Caffeate + Shikimate (R10701, EC 3.1.1.-). Catalysed by caffeoylshikimate esterase: 129871522, 129874724, 129879962, 129882946, 129895326.

Compounds on the reference map, across all species
L-Phenylalanine; L-Tyrosine; p-Coumaroyl-CoA; Spermidine; Caffeoyl-CoA; Feruloyl-CoA; Sinapoyl-CoA; trans-Cinnamate; Sinapate; Cinnamoyl-CoA; Coniferyl alcohol; Coniferin; 4-Coumarate; Chlorogenate; Cinnamaldehyde; Sinapine; 1-O-Sinapoyl-beta-D-glucose; Caffeate; Ferulate; Syringin; Sinapyl alcohol; 4-Coumaryl alcohol; Coniferyl aldehyde; Sinapoyl malate; 4-Coumaroylshikimate; 3-(2-Carboxyethenyl)-cis,cis-muconate; 4-Hydroxycinnamyl aldehyde; Sinapoyl aldehyde; 5-Hydroxyferulic acid; 4-Hydroxystyrene; 4-Hydroxycinnamyl alcohol 4-D-glucoside; 4-Vinylcatechol; Anethole; 5-O-Caffeoylshikimic acid; Estragole; Eugenol; Methyleugenol; Isoeugenol; Methylisoeugenol; Caffeic aldehyde; 5-Hydroxyferuloyl-CoA; 5-Hydroxyconiferaldehyde; 5-Hydroxyconiferyl alcohol; Caffeyl alcohol; p-Coumaroyl quinic acid; p-Hydroxyphenyl lignin; Guaiacyl lignin; Syringyl lignin; 5-Hydroxy-guaiacyl lignin; Chavicol; N1,N5,N10-Tricoumaroyl spermidine; N1,N5,N10-Tricaffeoyl spermidine; N1,N5,N10-Triferuloyl spermidine; N1,N5,N10-Tri(hydroxyferuloyl) spermidine; N1,N5-Di(hydroxyferuloyl)-N10-sinapoyl spermidine; Coniferyl acetate; Isochavicol; Coumaryl acetate

Modules complete in this genome
  Flavanone biosynthesis, phenylalanine => naringenin (M00137)
  Monolignol biosynthesis, phenylalanine/tyrosine => monolignol (M00039)

Related pathways
  Ubiquinone and other terpenoid-quinone biosynthesis; Phenylalanine, tyrosine and tryptophan biosynthesis; Flavonoid biosynthesis; Stilbenoid, diarylheptanoid and gingerol biosynthesis
